Glycolysis/gluconeogenesis in Prevotella oralis ATCC 33269
Subsystem of AGORA2 Prevotella oralis ATCC 33269, a genome-scale metabolic model of Prevotella oralis ATCC 33269, version 2.01. It holds 24 reactions and 28 genes.
Reactions are grouped by the subsystem they have in other AGORA2 strains.

1. 6-phospho-beta-glucosidase (6PHBG), EC 3.2.1.86
   H2O + Salicin 6-phosphate → 2-(Hydroxymethyl)phenol + D-Glucose 6-phosphate  (cytoplasm)

2. alpha-D-Glucose 6-phosphate ketol-isomerase (G6PI), EC 5.3.1.9
   D-Glucose 6-phosphate ⇌ beta-D-glucose 6-phosphate  (cytoplasm)
   Genes: g.3533.peg.2097

3. beta-D-Glucose 6-phosphate ketol-isomerase (G6PI3), EC 5.3.1.9
   beta-D-glucose 6-phosphate ⇌ D-Fructose 6-phosphate  (cytoplasm)
   Genes: g.3533.peg.2097

4. Phosphofructokinase (PFK), EC 2.7.1.11
   ATP + D-Fructose 6-phosphate → ADP + D-Fructose 1,6-bisphosphate + H+  (cytoplasm)
   Genes: 873533.3.2249_22.peg

5. Fructose-Bisphosphate Aldolase (FBA), EC 4.1.2.13
   D-Fructose 1,6-bisphosphate ⇌ Dihydroxyacetone phosphate + Glyceraldehyde 3-phosphate  (cytoplasm)
   Genes: 873533.3.1153_4.peg or 873533.3.820_5.peg

6. Triose-Phosphate Isomerase (TPI), EC 5.3.1.1
   Dihydroxyacetone phosphate ⇌ Glyceraldehyde 3-phosphate  (cytoplasm)
   Genes: 873533.3.1806_45.peg

7. Glyceraldehyde-3-Phosphate Dehydrogenase (GAPD), EC 1.2.1.12, 1.2.1.59
   Glyceraldehyde 3-phosphate + NAD+ + phosphate ⇌ 3-Phospho-D-glyceroyl phosphate + H+ + NADH  (cytoplasm)

8. Diphosphoglyceromutase (DPGM), EC 5.4.2.4
   3-Phospho-D-glyceroyl phosphate ⇌ 2,3-bisphosphonato-D-glycerate(5-) + H+  (cytoplasm)
   Genes: g.3533.peg.1419

9. Phosphoglycerate Kinase (PGK), EC 2.7.2.3
   3-Phospho-D-glycerate + ATP ⇌ 3-Phospho-D-glyceroyl phosphate + ADP  (cytoplasm)
   Genes: 873533.3.287_30.peg

10. Pyrophosphate--fructose 6-phosphate 1-phosphotransferase, beta subunit (EC 2.7.1.90) (PFK(ppi))
   D-Fructose 6-phosphate + Diphosphate → D-Fructose 1,6-bisphosphate + H+ + phosphate  (cytoplasm)
   Genes: 873533.3.2321_26.peg

11. Glucose-6-Phosphate Isomerase (PGI), EC 5.3.1.9
   D-Glucose 6-phosphate ⇌ D-Fructose 6-phosphate  (cytoplasm)
   Genes: 873533.3.583_27.peg

12. phosphoglucomutase (PGMT2), EC 5.4.2.2
   beta D-Glucose 1-phosphate ⇌ beta-D-glucose 6-phosphate  (cytoplasm)
   Genes: g.3533.peg.2054 or g.3533.peg.2054

13. Phosphoglucomutase (PGMT), EC 5.4.2.2, 5.4.2.5, 5.4.2.8
   D-Glucose 1-phosphate ⇌ D-Glucose 6-phosphate  (cytoplasm)
   Genes: g.3533.peg.1183 or g.3533.peg.2054

14. Enolase (ENO), EC 4.2.1.11
   D-Glycerate 2-phosphate ⇌ H2O + Phosphoenolpyruvate  (cytoplasm)
   Genes: 873533.3.1435_3.peg

15. Pyruvate Kinase (PYK), EC 2.7.1.40
   ADP + H+ + Phosphoenolpyruvate → ATP + Pyruvate  (cytoplasm)
   Genes: 873533.3.2420_36.peg

16. Pyruvate,phosphate dikinase. (PPDK), EC 2.7.9.1
   ATP + phosphate + Pyruvate → AMP + H+ + Phosphoenolpyruvate + Diphosphate  (cytoplasm)
   Genes: g.3533.peg.1748

17. phosphoenolpyruvate synthase (PPS), EC 2.7.9.2
   ATP + H2O + Pyruvate → AMP + 2 H+ + Phosphoenolpyruvate + phosphate  (cytoplasm)
   Genes: g.3533.peg.2394

18. fructose-1-phosphate kinase (FRUK), EC 2.7.1.56
   ATP + D-Fructose 1-phosphate → ADP + D-Fructose 1,6-bisphosphate + H+  (cytoplasm)
   Genes: g.3533.peg.1502

19. aldose 1-epimerase (glucose), reversible (GALM1r), EC 5.1.3.3
   beta D-glucose ⇌ D-glucose  (cytoplasm)
   Genes: g.3533.peg.1921 or g.3533.peg.1477

20. Hexokinase (D-Glucose:ATP) (HEX1), EC 2.7.1.1, 2.7.1.2
   ATP + D-glucose → ADP + D-Glucose 6-phosphate + H+  (cytoplasm)
   Genes: 873533.3.peg.2335

21. ATPD-glucose 6-phosphotransferase (HEXb), EC 2.7.1.1
   ATP + beta D-glucose → ADP + beta-D-glucose 6-phosphate + H+  (cytoplasm)
   Genes: g.3533.peg.1916

22. pyruvate dehydrogenase (dihydrolipoamide dehydrogenase) (PDHc), EC 1.8.1.4
   dihydrolipoamide + NAD+ → H+ + lipoamide + NADH  (cytoplasm)
   Genes: g.3533.peg.1278 or g.3533.peg.897 or g.3533.peg.48

23. Phosphofructokinase (PFK_2), EC 2.7.1.11
   ATP + D-Tagatose 6-phosphate → ADP + H+ + D-Tagatose 1,6-biphosphate  (cytoplasm)
   Genes: g.3533.peg.1521 or g.3533.peg.706 or g.3533.peg.611 or g.3533.peg.1502

24. Phosphoglycerate Mutase (PGM), EC 5.4.2.1, 5.4.2.11, 5.4.2.12
   D-Glycerate 2-phosphate ⇌ 3-Phospho-D-glycerate  (cytoplasm)
   Genes: 873533.3.1520_33.peg or 873533.3.506_33.peg

Genes: g.3533.peg.1419, 873533.3.1435_3.peg, 873533.3.1153_4.peg, 873533.3.820_5.peg, g.3533.peg.1502, g.3533.peg.2097, g.3533.peg.1921, g.3533.peg.1477, 873533.3.peg.2335, g.3533.peg.1916, g.3533.peg.1278, g.3533.peg.897, g.3533.peg.48, 873533.3.2249_22.peg, 873533.3.2321_26.peg, g.3533.peg.1521, g.3533.peg.706, g.3533.peg.611, 873533.3.583_27.peg, 873533.3.287_30.peg, 873533.3.1520_33.peg, 873533.3.506_33.peg, g.3533.peg.1183, g.3533.peg.2054, g.3533.peg.1748, g.3533.peg.2394, 873533.3.2420_36.peg, 873533.3.1806_45.peg